One subsystem of Gut microbiome atlas model msp_1076, a genome-scale metabolic model of unclassified Bilophila (metagenomic species pangenome msp_1076): 6 reactions.
The model file names no subsystems; reactions are grouped by the subsystem or pathway that their identifiers have in BiGG, VMH, KEGG or MetaCyc, so a group may be only a fragment of its pathway.

reaction | equation | compartment | EC | gene rule | PMID
acetaldehyde:NAD+ oxidoreductase (CoA-acetylating) | NAD + CoA + Acetaldehyde -> NADH + Acetyl-CoA + H+ | cytosol | 1.2.1.10 | - | -
L-Phenylalanine:2-oxoglutarate aminotransferase | 2-Oxoglutarate + L-Phenylalanine <-> L-Glutamate + Phenylpyruvate | cytosol | 2.6.1.1, 2.6.1.1, 2.6.1.9, 2.6.1.5, 2.6.1.57, 2.6.1.58, 2.6.1.9 | - | -
D-Phenylalanine:2-oxoglutarate aminotransferase | 2-Oxoglutarate + D-Phenylalanine <-> Phenylpyruvate + D-Glutamate | cytosol | 2.6.1.21 | - | -
2-phenylacetamide amidohydrolase | H2O + H+ + 2-Phenylacetamide <-> NH3 + PACT | cytosol | 3.5.1.4 | - | -
Phenylacetate:CoA ligase | ATP + CoA + PACT -> PPi + AMP + Phenylacetyl-CoA | cytosol | 6.2.1.30 | - | -
(S)-3-hydroxyacyl-CoA:NAD+ oxidoreductase | NADH + H+ + 3-Oxoadipyl-CoA -> NAD + (3S)-3-Hydroxyadipyl-CoA | cytosol | 1.1.1.35 | - | -

Subsystem: Phenylalanine metabolism